Propanoate metabolism - Alkalilimnicola ehrlichii
KEGG pathway aeh00640
Organism: Alkalilimnicola ehrlichii (Prokaryotes > Bacteria > other Gammaproteobacteria > Alkalilimnicola)
Projected from a reference pathway through KEGG orthologs, so not all of it need apply to this organism.
Class: Metabolism > Carbohydrate metabolism

## Methylcitrate cycle (module M00982, complete in this genome)
1) Oxaloacetate + Propanoyl-CoA <=> 2-Methylcitrate. 2-Methylcitrate + CoA <=> Propanoyl-CoA + Oxaloacetate + H2O (R00931, EC 2.3.3.5). Catalysed by 2-methylcitrate synthase: Mlg_2604.
2) 2-Methylcitrate => 2-Methyl-trans-aconitate. 2-Methylcitrate <=> 2-Methyl-trans-aconitate + H2O (R11263, EC 4.2.1.117). Catalysed by 2-methylcitrate dehydratase (2-methyl-trans-aconitate forming): Mlg_2603.
3) 2-Methyl-trans-aconitate <=> (Z)-But-2-ene-1,2,3-tricarboxylate (R11264, EC 5.3.3.-). Catalysed by 2-methylaconitate isomerase: Mlg_2602.
Alternative to steps 2-3: 2-Methylcitrate => (Z)-But-2-ene-1,2,3-tricarboxylate. 2-Methylcitrate <=> (Z)-But-2-ene-1,2,3-tricarboxylate + H2O (R04424, EC 4.2.1.79). Catalysed by 2-methylcitrate dehydratase: Mlg_2601.
4) (Z)-But-2-ene-1,2,3-tricarboxylate <=> (2S,3R)-3-Hydroxybutane-1,2,3-tricarboxylate. (2S,3R)-3-Hydroxybutane-1,2,3-tricarboxylate <=> (Z)-But-2-ene-1,2,3-tricarboxylate + H2O (R04425, EC 4.2.1.99). Catalysed by aconitate hydratase 2 / 2-methylisocitrate dehydratase: Mlg_1453.
5) (2S,3R)-3-Hydroxybutane-1,2,3-tricarboxylate <=> Succinate. (2S,3R)-3-Hydroxybutane-1,2,3-tricarboxylate <=> Pyruvate + Succinate (R00409, EC 4.1.3.30). Catalysed by methylisocitrate lyase: Mlg_2605.
6) Succinate => Fumarate. Quinone + Succinate <=> Hydroquinone + Fumarate (R02164, EC 1.3.5.1). Catalysed by succinate dehydrogenase flavoprotein subunit: Mlg_1334; succinate dehydrogenase iron-sulfur subunit: Mlg_1335; succinate dehydrogenase cytochrome b subunit: Mlg_1332; succinate dehydrogenase membrane anchor subunit: Mlg_1333.
7) Fumarate => (S)-Malate. (S)-Malate <=> Fumarate + H2O (R01082, EC 4.2.1.2). Catalysed by fumarate hydratase, class I: Mlg_2412; fumarate hydratase, class II: Mlg_1359.
8) (S)-Malate => Oxaloacetate. (S)-Malate + NAD+ <=> Oxaloacetate + NADH + H+ (R00342, EC 1.1.1.37). Catalysed by malate dehydrogenase: Mlg_0487.

## Further reactions
Propenoyl-CoA <=> 3-Hydroxypropionyl-CoA. 3-Hydroxypropionyl-CoA <=> Propenoyl-CoA + H2O (R03045, EC 4.2.1.17). Catalysed by 3-hydroxyacyl-CoA dehydrogenase / enoyl-CoA hydratase / 3-hydroxybutyryl-CoA epimerase: Mlg_2111.
Propanoyl-CoA <=> Propionyladenylate. Propionyladenylate + CoA <=> AMP + Propanoyl-CoA (R00926, EC 6.2.1.1, 6.2.1.17). Catalysed by acetyl-CoA synthetase: Mlg_0673, Mlg_2597, Mlg_2650; propionyl-CoA synthetase: Mlg_1396.
Propionyladenylate <=> Propanoate. ATP + Propanoate <=> Diphosphate + Propionyladenylate (R01354, EC 6.2.1.1, 6.2.1.17). Catalysed by acetyl-CoA synthetase: Mlg_0673, Mlg_2597, Mlg_2650; propionyl-CoA synthetase: Mlg_1396.
Propanoyl phosphate <=> Propanoyl-CoA. Propanoyl-CoA + Orthophosphate <=> Propanoyl phosphate + CoA (R00921, EC 2.3.1.8). Catalysed by phosphate acetyltransferase: Mlg_2378.
Thiamin diphosphate + 2-Oxobutanoate => 2-(alpha-Hydroxypropyl)thiamine diphosphate. 2-Oxobutanoate + Thiamin diphosphate <=> 2-(alpha-Hydroxypropyl)thiamine diphosphate + CO2 (R10996, EC 1.2.4.4). Catalysed by 2-oxoisovalerate dehydrogenase E1 component: Mlg_2596.
2-(alpha-Hydroxypropyl)thiamine diphosphate + Enzyme N6-(lipoyl)lysine <=> Enzyme N6-(S-propyldihydrolipoyl)lysine + Thiamin diphosphate (R10997, EC 1.2.4.4). Catalysed by 2-oxoisovalerate dehydrogenase E1 component: Mlg_2596.
Enzyme N6-(dihydrolipoyl)lysine => Enzyme N6-(lipoyl)lysine. Enzyme N6-(dihydrolipoyl)lysine + NAD+ <=> Enzyme N6-(lipoyl)lysine + NADH + H+ (R07618, EC 1.8.1.4). Catalysed by dihydrolipoyl dehydrogenase: Mlg_0271, Mlg_2607, Mlg_1181.
Propanoate <=> Propanoyl phosphate. ATP + Propanoate <=> ADP + Propanoyl phosphate (R01353, EC 2.7.2.1). Catalysed by acetate kinase: Mlg_2377.
Propenoyl-CoA => Propanoyl-CoA. Propanoyl-CoA + NADP+ <=> Propenoyl-CoA + NADPH + H+ (R00919, EC 1.3.1.-). Catalysed by acrylyl-CoA reductase (NADPH): Mlg_0065, Mlg_2606.
beta-Alanine <=> 3-Oxopropanoate. beta-Alanine + 2-Oxoglutarate <=> 3-Oxopropanoate + L-Glutamate (R00908, EC 2.6.1.19). Catalysed by 4-aminobutyrate aminotransferase: Mlg_0491.
Acetyl-CoA => Malonyl-CoA. ATP + Acetyl-CoA + HCO3- <=> ADP + Orthophosphate + Malonyl-CoA (R00742, EC 6.4.1.2). Catalysed by acetyl-CoA carboxylase, biotin carboxylase subunit: Mlg_0026; acetyl-CoA carboxylase carboxyl transferase subunit alpha: Mlg_1843; acetyl-CoA carboxylase carboxyl transferase subunit beta: Mlg_1238; acetyl-CoA carboxylase biotin carboxyl carrier protein: Mlg_0025.
Malonyl-CoA => Acetyl-CoA. Malonyl-CoA <=> Acetyl-CoA + CO2 (R00233, EC 4.1.1.9). Catalysed by malonyl-CoA decarboxylase: Mlg_2785.
Succinate <=> Succinyl-CoA. ATP + Succinate + CoA <=> ADP + Orthophosphate + Succinyl-CoA (R00405, EC 6.2.1.5). Catalysed by succinyl-CoA synthetase alpha subunit: Mlg_2548; succinyl-CoA synthetase beta subunit: Mlg_2547.

## Modules complete in this genome
Methylcitrate cycle (M00982)
